LPS core biosynthesis in Palleronia salina

Class: Bacterial outer membrane biogenesis. Proteins placed by automatic annotation (unreviewed entries).

Member: lipid IVA 3-deoxy-D-manno-octulosonic acid transferase (EC 2.4.99.12). Genes: SAMN04488012_10326 (A0A1M6E9U8), SAMN04488012_10722 (A0A1M6I4L1)
  lipid IVA (E. coli) + CMP-3-deoxy-beta-D-manno-octulosonate = alpha-Kdo-(2->6)-lipid IVA (E. coli) + CMP + H(+) [RHEA:28066]
